Other types of O-glycan biosynthesis - Marisediminicola antarctica
KEGG pathway mant00514
Organism: Marisediminicola antarctica (Prokaryotes > Bacteria > Actinomycetota > Marisediminicola)
Projected from a reference pathway through KEGG orthologs, so not all of it need apply to this organism.
Class: Metabolism > Glycan biosynthesis and metabolism

O-linked glycosylation is the attachment of monosaccharides to the hydroxyl groups of amino acids, mostly serine and threonine, and is found in eukaryotes, archaea and bacteria. O-glycans exhibit diverse types of modifications where the innermost monosaccharide is N-acetylgalactosamine (map00512), mannose in mammals (map00515), and others (this map) including N-acetylglucosamine, fucose, glucose, galactose, mannose in yeast and arabinose in plants.

## Reactions
- Dolichyl phosphate D-mannose + [Protein]-L-serine <=> Dolichyl phosphate + G13027 (R07620, EC 2.4.1.109). Catalysed by dolichyl-phosphate-mannose-protein mannosyltransferase: BHD05_06050.
